DUMP biosynthesis in Cephalopterus ornatus

Class: Pyrimidine metabolism. Proteins placed by automatic annotation (unreviewed entries).

Sub-pathway: dUMP from dCTP (dUTP route)
Step 2 of 2: dUTP diphosphatase (EC 3.6.1.23). Genes: Dut (CEPORN_R08021, A0A7K5TWZ7)
  dUTP + H2O = dUMP + diphosphate + H(+) [RHEA:10248]
